Organism: Hordeum vulgare
Source: MapMan bin assignment (PLAZA 5.0)

Genes assigned to this bin (11):
Horvu_MOREX_7H01G586700, Horvu_MOREX_2H01G475300, Horvu_MOREX_2H01G310600, Horvu_MOREX_2H01G318600, Horvu_MOREX_1H01G603900, Horvu_MOREX_3H01G322700, Horvu_MOREX_2H01G689800, Horvu_MOREX_6H01G302300, Horvu_MOREX_6H01G145300, Horvu_MOREX_7H01G456500, Horvu_MOREX_2H01G614300

MapMan bin: Protein modification > phosphorylation > protein serine/threonine phosphatase superfamily > PPM/PP2C Mn/Mg-dependent phosphatase families > clade F phosphatase
Identifier: 18.4.25.2.6
Parent bin: Protein modification > phosphorylation > protein serine/threonine phosphatase superfamily > PPM/PP2C Mn/Mg-dependent phosphatase families
